Carbohydrate-active enzymes of one genome, by CAZy family (locus or protein name [GenBank protein]).
Glycoside Hydrolases (GH) in 878 proteins; GlycosylTransferases (GT) in 1312 proteins; Polysaccharide Lyases (PL) in 42 proteins; Carbohydrate Esterases (CE) in 160 proteins; Auxiliary Activitys (AA) in 186 proteins; Carbohydrate-Binding Modules (CBM) in 210 proteins

GH1
  CSZJ_LOCUS9002 [CAL5382170.1]
  CSL618_LOCUS20308 (fragment) [CAL5405809.1]
  CSL618_LOCUS9229 (fragment) [CAL5380567.1]
  CSL618_LOCUS30718 [CAL5426244.1]
  CSL618_LOCUS13589 (fragment) [CAL5392151.1]
  CSZJ_LOCUS9001 (fragment) [CAL5382168.1]
  CSL618_LOCUS16670 [CAL5398481.1]
  CSL618_LOCUS9227 (fragment) [CAL5380563.1]
  CSL618_LOCUS30471 (fragment) [CAL5425996.1]
  CSZJ_LOCUS8998 [CAL5382162.1]
  CSL618_LOCUS17087 [CAL5399325.1]
  CSZJ_LOCUS4959 [CAL5374216.1]
  CSL618_LOCUS30470 [CAL5425995.1]
  CSL618_LOCUS35298 (fragment) [CAL5435787.1]
  CSL618_LOCUS32148 [CAL5428093.1]
  CSL618_LOCUS32143 [CAL5428083.1]
  CSL618_LOCUS36017 [CAL5437238.1]
  CSL618_LOCUS9228 (fragment) [CAL5380565.1]
  CSL618_LOCUS33178 (fragment) [CAL5430804.1]
  CSL618_LOCUS20305 [CAL5405806.1]
  CSL618_LOCUS9224 [CAL5380557.1]
  CSL618_LOCUS24024 [CAL5412013.1]
  CSZJ_LOCUS13 [CAL5364751.1]
  CSL618_LOCUS33177 [CAL5430802.1]
  CSL618_LOCUS5035 [CAL5371971.1]
  CSL618_LOCUS13 [CAL5363050.1]
  CSL618_LOCUS16492 [CAL5395809.1]
  CSL618_LOCUS32141 [CAL5428079.1]
  CSL618_LOCUS38468 (fragment) [CAL5442441.1]
  CSL618_LOCUS20307 (fragment) [CAL5405808.1]
  CSL618_LOCUS14037 [CAL5393053.1]
  CSL618_LOCUS32144 [CAL5428085.1]
  CSL618_LOCUS36290 [CAL5437784.1]
  CSZJ_LOCUS9000 (fragment) [CAL5382166.1]
  CSL618_LOCUS32146 (fragment) [CAL5428089.1]
  CSL618_LOCUS30693 (fragment) [CAL5426219.1]
  CSL618_LOCUS20306 [CAL5405807.1]
  CSL618_LOCUS36008 (fragment) [CAL5437220.1]
GH2
  CSL618_LOCUS8903 [CAL5379912.1]
  CSZJ_LOCUS8717 [CAL5381598.1]
  CSL618_LOCUS8372 [CAL5378846.1]
  CSZJ_LOCUS8292 (fragment) [CAL5380748.1]
  CSAJ_LOCUS8666 [CAL5330599.1]
GH3
  CSL618_LOCUS12282 [CAL5386511.1]
  CSL618_LOCUS32317 [CAL5428431.1]
  CSL618_LOCUS7790 [CAL5377761.1]
  CSL618_LOCUS36761 [CAL5438732.1]
  CSL618_LOCUS32314 [CAL5428413.1]
  CSZJ_LOCUS10639 [CAL5385676.1]
  CSL618_LOCUS32316 [CAL5428429.1]
  CSZJ_LOCUS11286 (fragment) [CAL5386970.1]
  CSL618_LOCUS31295 [CAL5426823.1]
  CSL618_LOCUS36476 [CAL5438160.1]
  CSZJ_LOCUS2550 (fragment) [CAL5369298.1]
  CSL618_LOCUS30382 [CAL5425907.1]
  CSL618_LOCUS17981 [CAL5400558.1]
  CSL618_LOCUS35277 [CAL5435745.1]
  CSZJ_LOCUS10638 (fragment) [CAL5385674.1]
  CSL618_LOCUS36763 [CAL5438736.1]
  CSZJ_LOCUS7730 [CAL5379621.1]
  CSL618_LOCUS24475 [CAL5412465.1]
  CSL618_LOCUS35276 [CAL5435743.1]
  CSL618_LOCUS25049 [CAL5415395.1]
  CSL618_LOCUS2586 (fragment) [CAL5366551.1]
  CSL618_LOCUS32320 [CAL5428437.1]
  CSL618_LOCUS10859 [CAL5383944.1]
  CSL618_LOCUS32315 [CAL5428415.1]
  CSZJ_LOCUS12093 [CAL5388588.1]
  CSL618_LOCUS32321 [CAL5428439.1]
  CSL618_LOCUS10860 [CAL5383945.1]
  CSZJ_LOCUS6047 (fragment) [CAL5376051.1]
  CSL618_LOCUS31296 [CAL5426824.1]
GH3+GH3+GH3
  CSL618_LOCUS11061 (fragment) [CAL5384147.1]
GH5
  CSL618_LOCUS34742 [CAL5433948.1]
  CSL618_LOCUS31894 (fragment) [CAL5427581.1]
  CSL618_LOCUS10156 (fragment) [CAL5383234.1]
  CSL618_LOCUS28010 (fragment) [CAL5421242.1]
  CSZJ_LOCUS10891 (fragment) [CAL5386178.1]
  CSZJ_LOCUS10893 (fragment) [CAL5386184.1]
  CSZJ_LOCUS4466 [CAL5373228.1]
  CSL618_LOCUS11110 (fragment) [CAL5384195.1]
  CSL618_LOCUS11073 [CAL5384161.1]
  CSL618_LOCUS39011 (fragment) [CAL5443062.1]
  CSL618_LOCUS26903 [CAL5417749.1]
  CSL618_LOCUS28007 [CAL5421239.1]
  CSL618_LOCUS29651 [CAL5422889.1]
  CSL618_LOCUS13523 [CAL5389009.1]
  CSL618_LOCUS39009 [CAL5443060.1]
  CSL618_LOCUS15225 [CAL5394531.1]
  CSL618_LOCUS11104 (fragment) [CAL5384190.1]
  CSL618_LOCUS26431 (fragment) [CAL5417276.1]
  CSZJ_LOCUS10895 (fragment) [CAL5386188.1]
  CSL618_LOCUS10472 (fragment) [CAL5383550.1]
  CSZJ_LOCUS10851 [CAL5386100.1]
  CSL618_LOCUS11103 (fragment) [CAL5384189.1]
  CSL618_LOCUS39010 [CAL5443061.1]
  CSL618_LOCUS35972 [CAL5437148.1]
  CSL618_LOCUS26901 [CAL5417746.1]
  CSL618_LOCUS35973 [CAL5437150.1]
  CSZJ_LOCUS10857 [CAL5386114.1]
  CSL618_LOCUS11068 [CAL5384154.1]
  CSZJ_LOCUS1877 [CAL5368494.1]
  CSZJ_LOCUS10889 (fragment) [CAL5386174.1]
  CSZJ_LOCUS10856 [CAL5386112.1]
  CSL618_LOCUS28009 (fragment) [CAL5421241.1]
  CSL618_LOCUS11113 (fragment) [CAL5384199.1]
  CSL618_LOCUS11114 (fragment) [CAL5384200.1]
  CSL618_LOCUS11101 (fragment) [CAL5384187.1]
  CSL618_LOCUS28008 [CAL5421240.1]
  CSZJ_LOCUS10263 (fragment) [CAL5384914.1]
  CSL618_LOCUS11108 (fragment) [CAL5384193.1]
  CSZJ_LOCUS10264 [CAL5384918.1]
  CSL618_LOCUS11074 [CAL5384162.1]
  CSZJ_LOCUS10888 (fragment) [CAL5386172.1]
  CSZJ_LOCUS10855 (fragment) [CAL5386108.1]
  CSL618_LOCUS11078 [CAL5384164.1]
  CSL618_LOCUS10473 [CAL5383552.1]
  CSL618_LOCUS11112 (fragment) [CAL5384198.1]
  CSL618_LOCUS11071 (fragment) [CAL5384157.1]
  CSZJ_LOCUS13277 [CAL5390030.1]
  CSL618_LOCUS11072 (fragment) [CAL5384158.1]
  CSZJ_LOCUS10862 (fragment) [CAL5386124.1]
  CSL618_LOCUS4532 [CAL5371226.1]
  CSL618_LOCUS34380 [CAL5433222.1]
  CSL618_LOCUS11115 (fragment) [CAL5384201.1]
  CSL618_LOCUS26905 (fragment) [CAL5417752.1]
  CSL618_LOCUS21000 [CAL5406506.1]
GH5+GH5
  CSZJ_LOCUS10865 (fragment) [CAL5386128.1]
  CSL618_LOCUS10159 (fragment) [CAL5383237.1]
GH9
  CSL618_LOCUS22192 (fragment) [CAL5407701.1]
  CSL618_LOCUS4595 [CAL5371289.1]
  CSL618_LOCUS5061 (fragment) [CAL5372023.1]
  CSZJ_LOCUS3192 (fragment) [CAL5369944.1]
  CSL618_LOCUS10397 [CAL5383476.1]
  CSL618_LOCUS36863 [CAL5438936.1]
  CSL618_LOCUS14713 [CAL5394019.1]
  CSL618_LOCUS20547 (fragment) [CAL5406049.1]
  CSL618_LOCUS34661 (fragment) [CAL5433786.1]
  CSL618_LOCUS77 [CAL5363114.1]
  CSL618_LOCUS27578 [CAL5418430.1]
  CSL618_LOCUS324 (fragment) [CAL5363363.1]
  CSL618_LOCUS34362 [CAL5433186.1]
  CSL618_LOCUS36047 [CAL5437298.1]
  CSL618_LOCUS26720 [CAL5417567.1]
  CSL618_LOCUS34585 [CAL5433634.1]
  CSL618_LOCUS22193 [CAL5407702.1]
  CSZJ_LOCUS76 [CAL5364877.1]
  CSZJ_LOCUS7 [CAL5364739.1]
  CSL618_LOCUS36049 (fragment) [CAL5437302.1]
  CSL618_LOCUS3262 (fragment) [CAL5367913.1]
  CSL618_LOCUS7 [CAL5363044.1]
  CSZJ_LOCUS7105 [CAL5378365.1]
  CSL618_LOCUS36048 (fragment) [CAL5437300.1]
  CSL618_LOCUS22194 [CAL5407703.1]
  CSL618_LOCUS14546 (fragment) [CAL5393851.1]
  CSZJ_LOCUS4517 [CAL5373330.1]
  CSL618_LOCUS33011 [CAL5430631.1]
  CSZJ_LOCUS7993 [CAL5380147.1]
  CSL618_LOCUS7133 [CAL5377098.1]
  CSL618_LOCUS28653 [CAL5421889.1]
  CSL618_LOCUS30726 (fragment) [CAL5426252.1]
  CSL618_LOCUS8073 [CAL5378248.1]
  CSZJ_LOCUS10184 [CAL5384756.1]
  CSL618_LOCUS34543 [CAL5433550.1]
  CSL618_LOCUS20062 [CAL5405496.1]
  CSL618_LOCUS19328 [CAL5401912.1]
GH9+CBM49
  CSL618_LOCUS32637 [CAL5430253.1]
  CSL618_LOCUS34717 (fragment) [CAL5433900.1]
  CSL618_LOCUS34447 [CAL5433356.1]
  CSL618_LOCUS34712 (fragment) [CAL5433888.1]
  CSL618_LOCUS34404 (fragment) [CAL5433270.1]
  CSL618_LOCUS34667 [CAL5433798.1]
  CSL618_LOCUS38632 [CAL5442681.1]
GH10
  CSZJ_LOCUS7013 [CAL5378179.1]
  CSL618_LOCUS7051 [CAL5377015.1]
  CSL618_LOCUS7524 [CAL5377495.1]
  CSL618_LOCUS7525 [CAL5377496.1]
GH10+GH10
  CSL618_LOCUS19681 [CAL5402266.1]
GH13
  CSL618_LOCUS3129 [CAL5367645.1]
  CSL618_LOCUS13898 [CAL5392773.1]
  CSZJ_LOCUS10421 [CAL5385234.1]
  CSL618_LOCUS10634 [CAL5383713.1]
  CSZJ_LOCUS10422 [CAL5385236.1]
  CSL618_LOCUS21831 (fragment) [CAL5407339.1]
  CSL618_LOCUS10312 [CAL5383391.1]
  CSL618_LOCUS10633 (fragment) [CAL5383712.1]
  CSZJ_LOCUS10099 [CAL5384584.1]
  CSZJ_LOCUS3064 [CAL5369815.1]
  CSL618_LOCUS27678 [CAL5418531.1]
  CSL618_LOCUS10635 [CAL5383714.1]
GH14
  CSL618_LOCUS34616 [CAL5433696.1]
  CSL618_LOCUS33418 (fragment) [CAL5431288.1]
  CSL618_LOCUS15834 [CAL5395143.1]
  CSL618_LOCUS34508 [CAL5433480.1]
  CSL618_LOCUS16315 [CAL5395627.1]
  CSZJ_LOCUS9693 [CAL5382998.1]
  CSL618_LOCUS38067 [CAL5441623.1]
  CSL618_LOCUS9905 [CAL5381923.1]
  CSZJ_LOCUS1795 (fragment) [CAL5368330.1]
  CSL618_LOCUS25736 [CAL5416575.1]
  CSL618_LOCUS9904 [CAL5381921.1]
  CSL618_LOCUS37691 [CAL5440871.1]
  CSZJ_LOCUS9692 [CAL5382997.1]
  CSL618_LOCUS13772 [CAL5392521.1]
  CSL618_LOCUS27390 (fragment) [CAL5418242.1]
  CSL618_LOCUS33992 [CAL5432442.1]
  CSL618_LOCUS16316 [CAL5395629.1]
  CSL618_LOCUS15037 [CAL5394343.1]
GH16
  CSL618_LOCUS6660 [CAL5375229.1]
  CSL618_LOCUS37900 [CAL5441289.1]
  CSL618_LOCUS24029 [CAL5412018.1]
  CSL618_LOCUS23445 [CAL5411430.1]
  CSL618_LOCUS21581 [CAL5407087.1]
  CSL618_LOCUS6659 [CAL5375227.1]
  CSZJ_LOCUS7533 [CAL5379227.1]
  CSL618_LOCUS26015 [CAL5416855.1]
  CSZJ_LOCUS7316 (fragment) [CAL5378793.1]
  CSL618_LOCUS36529 [CAL5438268.1]
  CSZJ_LOCUS13011 (fragment) [CAL5389762.1]
  CSL618_LOCUS6655 [CAL5375219.1]
  CSZJ_LOCUS9208 [CAL5382504.1]
  CSL618_LOCUS8279 [CAL5378660.1]
  CSL618_LOCUS11672 [CAL5385283.1]
  CSL618_LOCUS30929 [CAL5426455.1]
  CSZJ_LOCUS6678 [CAL5376683.1]
  CSL618_LOCUS27796 [CAL5420948.1]
  CSZJ_LOCUS6610 [CAL5376615.1]
  CSZJ_LOCUS6614 [CAL5376619.1]
  CSL618_LOCUS15649 [CAL5394957.1]
  CSZJ_LOCUS2580 [CAL5369328.1]
  CSL618_LOCUS6662 (fragment) [CAL5375233.1]
  CSL618_LOCUS9457 [CAL5381023.1]
  CSZJ_LOCUS6615 [CAL5376620.1]
  CSZJ_LOCUS6608 [CAL5376613.1]
  CSL618_LOCUS6663 (fragment) [CAL5375235.1]
  CSL618_LOCUS21311 [CAL5406817.1]
  CSZJ_LOCUS6613 [CAL5376618.1]
  CSL618_LOCUS21576 [CAL5407082.1]
  CSL618_LOCUS12920 [CAL5387797.1]
  CSL618_LOCUS2612 [CAL5366603.1]
  CSL618_LOCUS6666 (fragment) [CAL5375241.1]
  CSL618_LOCUS32820 [CAL5430436.1]
  CSL618_LOCUS21574 [CAL5407080.1]
  CSL618_LOCUS18531 [CAL5401111.1]
  CSZJ_LOCUS11463 [CAL5387324.1]
  CSL618_LOCUS7578 [CAL5377549.1]
  CSL618_LOCUS35471 [CAL5436139.1]
  CSZJ_LOCUS6616 (fragment) [CAL5376621.1]
  CSL618_LOCUS38800 (fragment) [CAL5442849.1]
  CSL618_LOCUS21580 [CAL5407086.1]
  CSL618_LOCUS33892 [CAL5432242.1]
  CSL618_LOCUS21310 [CAL5406816.1]
  CSL618_LOCUS16964 (fragment) [CAL5399077.1]
  CSL618_LOCUS31684 (fragment) [CAL5427213.1]
  CSL618_LOCUS38311 [CAL5442121.1]
  CSL618_LOCUS23588 [CAL5411574.1]
  CSZJ_LOCUS8206 [CAL5380576.1]
  CSL618_LOCUS15650 [CAL5394958.1]
  CSZJ_LOCUS6627 (fragment) [CAL5376632.1]
  CSZJ_LOCUS4184 [CAL5372660.1]
  CSL618_LOCUS31845 [CAL5427479.1]
  CSL618_LOCUS6664 (fragment) [CAL5375237.1]
  CSZJ_LOCUS1430 [CAL5367594.1]
  CSL618_LOCUS38959 [CAL5443009.1]
  CSL618_LOCUS11716 [CAL5385371.1]
  CSL618_LOCUS21575 [CAL5407081.1]
  CSL618_LOCUS29075 [CAL5422312.1]
  CSL618_LOCUS40042 (fragment) [CAL5444096.1]
  CSZJ_LOCUS12683 [CAL5389434.1]
  CSL618_LOCUS6656 [CAL5375221.1]
  CSL618_LOCUS21312 [CAL5406818.1]
  CSL618_LOCUS16819 [CAL5398785.1]
  CSL618_LOCUS20880 [CAL5406384.1]
  CSL618_LOCUS6661 (fragment) [CAL5375231.1]
  CSL618_LOCUS4234 [CAL5370923.1]
  CSL618_LOCUS6726 [CAL5375361.1]
GH17
  CSL618_LOCUS35657 (fragment) [CAL5436512.1]
  CSL618_LOCUS25036 [CAL5415369.1]
  CSL618_LOCUS29923 (fragment) [CAL5423163.1]
  CSL618_LOCUS29927 (fragment) [CAL5423170.1]
  CSL618_LOCUS24513 [CAL5412504.1]
  CSL618_LOCUS23765 [CAL5411753.1]
  CSL618_LOCUS34547 [CAL5433556.1]
  CSL618_LOCUS29926 [CAL5423168.1]
  CSL618_LOCUS40057 [CAL5444111.1]
  CSL618_LOCUS35659 (fragment) [CAL5436516.1]
  CSL618_LOCUS17794 [CAL5400368.1]
  CSL618_LOCUS35655 [CAL5436508.1]
  CSL618_LOCUS17836 [CAL5400411.1]
  CSL618_LOCUS30772 [CAL5426298.1]
  CSL618_LOCUS35661 [CAL5436520.1]
  CSL618_LOCUS29922 [CAL5423162.1]
  CSL618_LOCUS35658 (fragment) [CAL5436514.1]
  CSL618_LOCUS39289 [CAL5443341.1]
  CSL618_LOCUS16802 (fragment) [CAL5398751.1]
  CSL618_LOCUS35660 [CAL5436518.1]
  CSL618_LOCUS26498 [CAL5417343.1]
  CSL618_LOCUS29920 [CAL5423160.1]
  CSZJ_LOCUS6080 [CAL5376084.1]
  CSL618_LOCUS34582 [CAL5433630.1]
  CSL618_LOCUS29925 [CAL5423166.1]
  CSL618_LOCUS29924 [CAL5423164.1]
  CSL618_LOCUS6166 [CAL5374241.1]
  CSZJ_LOCUS5681 [CAL5375676.1]
  CSL618_LOCUS26496 [CAL5417341.1]
  CSL618_LOCUS34942 [CAL5435065.1]
  CSL618_LOCUS18740 [CAL5401321.1]
  CSL618_LOCUS37974 [CAL5441437.1]
  CSL618_LOCUS5781 [CAL5373469.1]
  CSL618_LOCUS1790 (fragment) [CAL5364952.1]
GH17+CBM43
  CSZJ_LOCUS11847 [CAL5388094.1]
  CSL618_LOCUS11846 [CAL5385635.1]
  CSZJ_LOCUS600 [CAL5365930.1]
  CSZJ_LOCUS4762 [CAL5373822.1]
  CSZJ_LOCUS11554 [CAL5387506.1]
  CSL618_LOCUS20061 [CAL5405494.1]
  CSL618_LOCUS21891 [CAL5407399.1]
  CSL618_LOCUS23940 [CAL5411929.1]
  CSL618_LOCUS17852 [CAL5400427.1]
  CSL618_LOCUS11634 [CAL5385207.1]
  CSL618_LOCUS27441 [CAL5418293.1]
  CSL618_LOCUS6885 [CAL5375679.1]
  CSZJ_LOCUS1704 [CAL5368148.1]
  CSL618_LOCUS36274 [CAL5437754.1]
  CSL618_LOCUS17761 [CAL5400335.1]
  CSL618_LOCUS22475 [CAL5407989.1]
  CSZJ_LOCUS12234 (fragment) [CAL5388878.1]
  CSL618_LOCUS31391 [CAL5426919.1]
  CSL618_LOCUS13876 [CAL5392725.1]
  CSL618_LOCUS12045 [CAL5386035.1]
  CSL618_LOCUS12429 (fragment) [CAL5386809.1]
  CSL618_LOCUS1778 [CAL5364928.1]
  CSL618_LOCUS37124 [CAL5439735.1]
  CSL618_LOCUS32435 [CAL5428669.1]
  CSL618_LOCUS32996 [CAL5430615.1]
  CSL618_LOCUS31386 [CAL5426914.1]
  CSZJ_LOCUS6841 [CAL5376847.1]
  CSL618_LOCUS14706 [CAL5394012.1]
  CSL618_LOCUS30161 [CAL5423642.1]
  CSL618_LOCUS10249 [CAL5383328.1]
  CSL618_LOCUS611 [CAL5363650.1]
  CSL618_LOCUS8130 (fragment) [CAL5378362.1]
  CSL618_LOCUS10507 [CAL5383586.1]
  CSL618_LOCUS4847 [CAL5371593.1]
  CSZJ_LOCUS10031 [CAL5384446.1]
  CSL618_LOCUS25988 [CAL5416828.1]
  CSZJ_LOCUS11452 [CAL5387302.1]
  CSZJ_LOCUS10299 [CAL5384988.1]
  CSL618_LOCUS38881 [CAL5442931.1]
GH17+GH17+GH17+GH17
  CSL618_LOCUS25687 (fragment) [CAL5416526.1]
GH18
  CSZJ_LOCUS6167 [CAL5376171.1]
  CSZJ_LOCUS6315 (fragment) [CAL5376320.1]
  CSL618_LOCUS17928 (fragment) [CAL5400505.1]
  CSL618_LOCUS6253 (fragment) [CAL5374415.1]
  CSZJ_LOCUS6031 [CAL5376035.1]
  CSL618_LOCUS6244 [CAL5374397.1]
  CSZJ_LOCUS6150 [CAL5376154.1]
  CSL618_LOCUS17927 [CAL5400504.1]
  CSL618_LOCUS6252 [CAL5374413.1]
  CSZJ_LOCUS12309 [CAL5389028.1]
  CSZJ_LOCUS6168 [CAL5376172.1]
  CSZJ_LOCUS6145 [CAL5376149.1]
  CSL618_LOCUS12506 [CAL5386963.1]
  CSL618_LOCUS17930 [CAL5400507.1]
  CSL618_LOCUS6408 [CAL5374725.1]
  CSZJ_LOCUS6152 (fragment) [CAL5376156.1]
  CSZJ_LOCUS6151 [CAL5376155.1]
  CSZJ_LOCUS9783 [CAL5383088.1]
  CSZJ_LOCUS6165 [CAL5376169.1]
  CSL618_LOCUS6096 [CAL5374101.1]
  CSL618_LOCUS12507 [CAL5386965.1]
  CSL618_LOCUS6255 [CAL5374419.1]
  CSL618_LOCUS10000 [CAL5382113.1]
  CSL618_LOCUS22387 [CAL5407899.1]
  CSL618_LOCUS12892 [CAL5387741.1]
  CSL618_LOCUS17929 [CAL5400506.1]
  CSL618_LOCUS6256 [CAL5374421.1]
  CSL618_LOCUS6099 [CAL5374107.1]
  CSL618_LOCUS17925 [CAL5400502.1]
  CSL618_LOCUS33399 [CAL5431250.1]
  CSL618_LOCUS6249 (fragment) [CAL5374407.1]
  CSL618_LOCUS1414 [CAL5364457.1]
  CSL618_LOCUS17926 (fragment) [CAL5400503.1]
  CSL618_LOCUS17924 [CAL5400501.1]
  CSZJ_LOCUS6146 [CAL5376150.1]
  CSZJ_LOCUS6158 [CAL5376162.1]
  CSL618_LOCUS6355 (fragment) [CAL5374621.1]
  CSL618_LOCUS10001 [CAL5382115.1]
  CSZJ_LOCUS1348 [CAL5367430.1]
  CSZJ_LOCUS6372 [CAL5376378.1]
  CSL618_LOCUS31084 [CAL5426611.1]
  CSL618_LOCUS31083 [CAL5426610.1]
  CSZJ_LOCUS6328 (fragment) [CAL5376333.1]
GH19
  CSZJ_LOCUS2277 [CAL5369022.1]
  CSL618_LOCUS19604 (fragment) [CAL5402189.1]
  CSL618_LOCUS2357 [CAL5366087.1]
  CSL618_LOCUS15448 [CAL5394755.1]
  CSL618_LOCUS2358 [CAL5366089.1]
  CSZJ_LOCUS6950 (fragment) [CAL5378049.1]
  CSZJ_LOCUS6916 (fragment) [CAL5377981.1]
  CSL618_LOCUS26237 [CAL5417080.1]
  CSL618_LOCUS15557 [CAL5394865.1]
  CSL618_LOCUS39485 (fragment) [CAL5443538.1]
  CSZJ_LOCUS2278 [CAL5369023.1]
GH20
  CSL618_LOCUS76 (fragment) [CAL5363113.1]
  CSZJ_LOCUS9064 [CAL5382296.1]
  CSL618_LOCUS8 [CAL5363045.1]
  CSL618_LOCUS9301 [CAL5380711.1]
  CSL618_LOCUS18904 [CAL5401485.1]
  CSZJ_LOCUS75 (fragment) [CAL5364875.1]
  CSL618_LOCUS540 [CAL5363579.1]
  CSZJ_LOCUS532 [CAL5365793.1]
  CSZJ_LOCUS8 [CAL5364741.1]
  CSZJ_LOCUS294 [CAL5365315.1]
  CSL618_LOCUS325 [CAL5363364.1]
GH27
  CSL618_LOCUS22066 [CAL5407575.1]
  CSL618_LOCUS32507 [CAL5430123.1]
  CSL618_LOCUS940 [CAL5363980.1]
  CSL618_LOCUS32508 [CAL5430124.1]
  CSZJ_LOCUS885 [CAL5366502.1]
  CSL618_LOCUS5487 [CAL5372877.1]
  CSL618_LOCUS39243 (fragment) [CAL5443295.1]
  CSZJ_LOCUS5413 [CAL5375138.1]
  CSL618_LOCUS28020 [CAL5421252.1]
  CSL618_LOCUS20782 (fragment) [CAL5406286.1]
GH28
  CSZJ_LOCUS6120 (fragment) [CAL5376124.1]
  CSZJ_LOCUS1312 [CAL5367358.1]
  CSZJ_LOCUS6792 [CAL5376798.1]
  CSL618_LOCUS26306 [CAL5417151.1]
  CSL618_LOCUS15441 [CAL5394748.1]
  CSL618_LOCUS28087 [CAL5421320.1]
  CSL618_LOCUS25073 [CAL5415443.1]
  CSL618_LOCUS38658 (fragment) [CAL5442707.1]
  CSL618_LOCUS2107 [CAL5365586.1]
  CSL618_LOCUS15396 [CAL5394703.1]
  CSL618_LOCUS38628 [CAL5442677.1]
  CSL618_LOCUS37393 (fragment) [CAL5440273.1]
  CSL618_LOCUS21322 [CAL5406828.1]
  CSL618_LOCUS9966 [CAL5382045.1]
  CSL618_LOCUS20709 [CAL5406212.1]
  CSL618_LOCUS40038 [CAL5444092.1]
  CSL618_LOCUS15439 [CAL5394746.1]
  CSL618_LOCUS15442 [CAL5394749.1]
  CSL618_LOCUS28872 (fragment) [CAL5422108.1]
  CSL618_LOCUS15435 [CAL5394742.1]
  CSL618_LOCUS15436 (fragment) [CAL5394743.1]
  CSL618_LOCUS30333 (fragment) [CAL5425857.1]
  CSL618_LOCUS26301 [CAL5417146.1]
  CSL618_LOCUS3276 (fragment) [CAL5367941.1]
  CSL618_LOCUS26307 (fragment) [CAL5417152.1]
  CSL618_LOCUS40039 (fragment) [CAL5444093.1]
  CSL618_LOCUS1378 [CAL5364421.1]
  CSL618_LOCUS14622 [CAL5393927.1]
  CSL618_LOCUS16408 [CAL5395723.1]
  CSL618_LOCUS28088 [CAL5421321.1]
  CSL618_LOCUS14632 [CAL5393937.1]
  CSL618_LOCUS15437 (fragment) [CAL5394744.1]
  CSL618_LOCUS34766 (fragment) [CAL5433996.1]
  CSZJ_LOCUS3197 (fragment) [CAL5369949.1]
  CSL618_LOCUS34765 (fragment) [CAL5433994.1]
  CSL618_LOCUS18707 (fragment) [CAL5401287.1]
  CSL618_LOCUS28867 (fragment) [CAL5422102.1]
  CSL618_LOCUS30013 [CAL5423340.1]
  CSL618_LOCUS28864 (fragment) [CAL5422100.1]
  CSL618_LOCUS36054 (fragment) [CAL5437312.1]
  CSL618_LOCUS16511 [CAL5395828.1]
  CSL618_LOCUS3274 (fragment) [CAL5367937.1]
  CSL618_LOCUS38629 [CAL5442678.1]
  CSL618_LOCUS26305 [CAL5417150.1]
  CSZJ_LOCUS8935 [CAL5382036.1]
  CSL618_LOCUS1377 [CAL5364420.1]
  CSL618_LOCUS16791 [CAL5398729.1]
  CSL618_LOCUS8179 [CAL5378460.1]
  CSL618_LOCUS14633 [CAL5393943.1]
  CSZJ_LOCUS5706 (fragment) [CAL5375709.1]
  CSZJ_LOCUS5584 [CAL5375480.1]
  CSZJ_LOCUS3201 [CAL5369954.1]
  CSZJ_LOCUS11029 [CAL5386456.1]
  CSL618_LOCUS28871 (fragment) [CAL5422107.1]
  CSL618_LOCUS16422 (fragment) [CAL5395738.1]
  CSL618_LOCUS15431 (fragment) [CAL5394738.1]
  CSL618_LOCUS28868 [CAL5422103.1]
  CSL618_LOCUS30014 [CAL5423344.1]
  CSZJ_LOCUS8099 [CAL5380360.1]
  CSL618_LOCUS28865 [CAL5422101.1]
  CSL618_LOCUS40025 [CAL5444079.1]
  CSZJ_LOCUS3203 (fragment) [CAL5369956.1]
  CSZJ_LOCUS3205 (fragment) [CAL5369958.1]
  CSZJ_LOCUS3193 (fragment) [CAL5369945.1]
  CSL618_LOCUS36073 [CAL5437350.1]
  CSL618_LOCUS26303 (fragment) [CAL5417148.1]
  CSL618_LOCUS34352 [CAL5433166.1]
  CSL618_LOCUS39405 (fragment) [CAL5443457.1]
  CSL618_LOCUS40016 (fragment) [CAL5444070.1]
  CSL618_LOCUS28073 [CAL5421306.1]
  CSL618_LOCUS24959 [CAL5415215.1]
  CSL618_LOCUS30431 [CAL5425956.1]
  CSL618_LOCUS30442 [CAL5425967.1]
  CSL618_LOCUS5661 [CAL5373227.1]
  CSZJ_LOCUS3783 [CAL5371850.1]
  CSL618_LOCUS28870 (fragment) [CAL5422106.1]
  CSZJ_LOCUS3187 [CAL5369939.1]
  CSZJ_LOCUS1313 [CAL5367360.1]
  CSL618_LOCUS19785 [CAL5402371.1]
  CSZJ_LOCUS3195 (fragment) [CAL5369947.1]
  CSL618_LOCUS28869 [CAL5422104.1]
  CSZJ_LOCUS2038 [CAL5368781.1]
  CSZJ_LOCUS9750 [CAL5383055.1]
  CSL618_LOCUS11259 [CAL5384453.1]
  CSZJ_LOCUS3206 (fragment) [CAL5369959.1]
  CSL618_LOCUS3849 [CAL5370536.1]
  CSL618_LOCUS6829 (fragment) [CAL5375571.1]
  CSL618_LOCUS3264 (fragment) [CAL5367917.1]
  CSZJ_LOCUS3199 (fragment) [CAL5369952.1]
  CSL618_LOCUS14623 [CAL5393928.1]
  CSL618_LOCUS3267 (fragment) [CAL5367923.1]
  CSL618_LOCUS9158 [CAL5380425.1]
  CSL618_LOCUS3270 (fragment) [CAL5367929.1]
  CSL618_LOCUS16793 [CAL5398733.1]
  CSL618_LOCUS15430 [CAL5394737.1]
GH28+GH28
  CSL618_LOCUS30443 (fragment) [CAL5425968.1]
GH29
  CSL618_LOCUS22224 (fragment) [CAL5407733.1]
  CSL618_LOCUS30942 [CAL5426468.1]
GH31
  CSL618_LOCUS34991 [CAL5435165.1]
  CSL618_LOCUS28329 [CAL5421563.1]
  CSL618_LOCUS37744 [CAL5440977.1]
  CSL618_LOCUS17237 [CAL5399625.1]
  CSL618_LOCUS37734 [CAL5440957.1]
  CSL618_LOCUS37766 (fragment) [CAL5441021.1]
  CSL618_LOCUS37740 (fragment) [CAL5440969.1]
  CSL618_LOCUS24896 [CAL5412890.1]
  CSL618_LOCUS37738 (fragment) [CAL5440965.1]
  CSL618_LOCUS37733 [CAL5440955.1]
  CSL618_LOCUS37747 [CAL5440983.1]
  CSL618_LOCUS37742 (fragment) [CAL5440973.1]
  CSL618_LOCUS12614 (fragment) [CAL5387173.1]
  CSL618_LOCUS24897 [CAL5412892.1]
  CSL618_LOCUS37749 (fragment) [CAL5440989.1]
  CSL618_LOCUS37739 (fragment) [CAL5440967.1]
  CSZJ_LOCUS2110 [CAL5368853.1]
  CSL618_LOCUS2178 [CAL5365728.1]
  CSL618_LOCUS18775 [CAL5401356.1]
  CSL618_LOCUS34992 (fragment) [CAL5435171.1]
GH32
  CSZJ_LOCUS12475 [CAL5389224.1]
  CSZJ_LOCUS12469 [CAL5389218.1]
  CSZJ_LOCUS12478 [CAL5389227.1]
  CSZJ_LOCUS12606 (fragment) [CAL5389357.1]
  CSZJ_LOCUS12477 [CAL5389226.1]
  CSL618_LOCUS1261 [CAL5364304.1]
  CSL618_LOCUS28823 [CAL5422059.1]
  CSL618_LOCUS39760 [CAL5443814.1]
  CSL618_LOCUS39764 [CAL5443818.1]
  CSZJ_LOCUS12472 [CAL5389221.1]
  CSL618_LOCUS1175 [CAL5364218.1]
  CSZJ_LOCUS1115 [CAL5366964.1]
  CSZJ_LOCUS12480 [CAL5389229.1]
  CSL618_LOCUS1171 [CAL5364213.1]
  CSL618_LOCUS34122 [CAL5432704.1]
  CSL618_LOCUS12712 [CAL5387377.1]
  CSL618_LOCUS12714 [CAL5387381.1]
  CSL618_LOCUS1174 [CAL5364216.1]
  CSZJ_LOCUS12481 [CAL5389230.1]
  CSL618_LOCUS39762 [CAL5443816.1]
  CSZJ_LOCUS12471 [CAL5389220.1]
  CSL618_LOCUS22179 [CAL5407688.1]
  CSZJ_LOCUS1113 [CAL5366960.1]
GH33
  CSZJ_LOCUS6540 [CAL5376545.1]
  CSL618_LOCUS6601 [CAL5375111.1]
GH35
  CSL618_LOCUS7160 [CAL5377126.1]
  CSZJ_LOCUS4491 [CAL5373278.1]
  CSZJ_LOCUS3228 (fragment) [CAL5369980.1]
  CSL618_LOCUS25919 (fragment) [CAL5416759.1]
  CSL618_LOCUS14788 (fragment) [CAL5394093.1]
  CSL618_LOCUS2175 [CAL5365722.1]
  CSL618_LOCUS6033 [CAL5373975.1]
  CSL618_LOCUS25923 [CAL5416763.1]
  CSZJ_LOCUS7135 [CAL5378427.1]
  CSL618_LOCUS23184 [CAL5411169.1]
  CSZJ_LOCUS2105 [CAL5368848.1]
  CSL618_LOCUS38810 (fragment) [CAL5442859.1]
  CSL618_LOCUS29009 (fragment) [CAL5422246.1]
  CSZJ_LOCUS5946 [CAL5375950.1]
  CSZJ_LOCUS7002 [CAL5378155.1]
  CSL618_LOCUS35411 [CAL5436019.1]
  CSL618_LOCUS19693 [CAL5402278.1]
  CSL618_LOCUS6431 (fragment) [CAL5374771.1]
  CSZJ_LOCUS6800 [CAL5376806.1]
  CSL618_LOCUS7574 (fragment) [CAL5377545.1]
  CSZJ_LOCUS5070 (fragment) [CAL5374440.1]
  CSZJ_LOCUS2106 [CAL5368849.1]
  CSL618_LOCUS6012 [CAL5373933.1]
  CSL618_LOCUS4558 [CAL5371252.1]
  CSZJ_LOCUS5935 [CAL5375939.1]
  CSL618_LOCUS27459 (fragment) [CAL5418311.1]
  CSL618_LOCUS11470 [CAL5384877.1]
  CSL618_LOCUS35498 (fragment) [CAL5436193.1]
  CSL618_LOCUS19069 [CAL5401650.1]
  CSL618_LOCUS2176 [CAL5365724.1]
  CSZJ_LOCUS7528 (fragment) [CAL5379217.1]
  CSL618_LOCUS39778 [CAL5443832.1]
  CSL618_LOCUS25909 [CAL5416749.1]
  CSL618_LOCUS7041 [CAL5377005.1]
  CSL618_LOCUS10444 [CAL5383523.1]
  CSL618_LOCUS15852 (fragment) [CAL5395161.1]
  CSL618_LOCUS2468 [CAL5366313.1]
  CSL618_LOCUS6838 [CAL5375585.1]
  CSL618_LOCUS29752 (fragment) [CAL5422992.1]
  CSZJ_LOCUS2396 [CAL5369143.1]
  CSL618_LOCUS38809 [CAL5442858.1]
  CSL618_LOCUS31017 [CAL5426544.1]
  CSZJ_LOCUS11261 [CAL5386920.1]
  CSZJ_LOCUS10234 [CAL5384858.1]
GH36
  CSL618_LOCUS34868 [CAL5434917.1]
  CSL618_LOCUS30357 [CAL5425881.1]
  CSZJ_LOCUS3353 [CAL5370106.1]
  CSL618_LOCUS23784 [CAL5411772.1]
  CSZJ_LOCUS5395 [CAL5375102.1]
  CSZJ_LOCUS5334 [CAL5374980.1]
  CSL618_LOCUS30016 [CAL5423348.1]
  CSL618_LOCUS3835 [CAL5370522.1]
  CSL618_LOCUS5467 [CAL5372837.1]
  CSZJ_LOCUS3768 [CAL5371820.1]
  CSL618_LOCUS19924 [CAL5405220.1]
  CSL618_LOCUS39306 [CAL5443358.1]
  CSL618_LOCUS5409 [CAL5372721.1]
  CSL618_LOCUS3417 [CAL5368227.1]
GH37
  CSL618_LOCUS38724 [CAL5442773.1]
  CSL618_LOCUS38727 [CAL5442776.1]
  CSL618_LOCUS38726 [CAL5442775.1]
GH38
  CSL618_LOCUS3656 (fragment) [CAL5368713.1]
  CSZJ_LOCUS4555 (fragment) [CAL5373406.1]
  CSL618_LOCUS15610 (fragment) [CAL5394917.1]
  CSL618_LOCUS26816 (fragment) [CAL5417663.1]
  CSZJ_LOCUS3258 [CAL5370010.1]
  CSL618_LOCUS8647 (fragment) [CAL5379400.1]
  CSL618_LOCUS4635 [CAL5371329.1]
  CSL618_LOCUS40296 [CAL5444352.1]
  CSZJ_LOCUS2327 [CAL5369072.1]
  CSZJ_LOCUS3837 [CAL5371958.1]
  CSZJ_LOCUS6748 (fragment) [CAL5376754.1]
  CSL618_LOCUS8655 (fragment) [CAL5379416.1]
  CSL618_LOCUS30076 (fragment) [CAL5423470.1]
  CSL618_LOCUS7282 (fragment) [CAL5377249.1]
  CSZJ_LOCUS5542 [CAL5375396.1]
  CSL618_LOCUS3900 [CAL5370586.1]
  CSL618_LOCUS5616 [CAL5373135.1]
  CSZJ_LOCUS3586 [CAL5370340.1]
  CSL618_LOCUS40297 [CAL5444353.1]
  CSL618_LOCUS2404 [CAL5366183.1]
  CSL618_LOCUS2640 (fragment) [CAL5366659.1]
  CSL618_LOCUS40619 (fragment) [CAL5444676.1]
  CSZJ_LOCUS4557 (fragment) [CAL5373410.1]
  CSL618_LOCUS7976 (fragment) [CAL5378050.1]
  CSL618_LOCUS3327 [CAL5368043.1]
  CSL618_LOCUS24992 (fragment) [CAL5415281.1]
GH43
  CSZJ_LOCUS4227 [CAL5372748.1]
  CSL618_LOCUS2658 [CAL5366695.1]
  CSL618_LOCUS4277 [CAL5370967.1]
  CSZJ_LOCUS2628 [CAL5369377.1]
GH47
  CSL618_LOCUS5323 [CAL5372549.1]
  CSL618_LOCUS24494 (fragment) [CAL5412483.1]
  CSL618_LOCUS25488 [CAL5416275.1]
  CSL618_LOCUS39573 [CAL5443627.1]
  CSZJ_LOCUS5252 [CAL5374812.1]
  CSL618_LOCUS28510 (fragment) [CAL5421746.1]
  CSL618_LOCUS40647 [CAL5444705.1]
  CSL618_LOCUS15224 (fragment) [CAL5394530.1]
  CSL618_LOCUS30553 [CAL5426078.1]
GH51
  CSL618_LOCUS29707 [CAL5422946.1]
GH63
  CSAJ_LOCUS35744 (fragment) [CAL5357820.1]
  CSL618_LOCUS25207 (fragment) [CAL5415703.1]
  CSL618_LOCUS36153 (fragment) [CAL5437510.1]
  CSL618_LOCUS25227 (fragment) [CAL5415751.1]
  CSZJ_LOCUS6959 (fragment) [CAL5378067.1]
  CSL618_LOCUS25215 (fragment) [CAL5415725.1]
  CSL618_LOCUS36146 (fragment) [CAL5437496.1]
  CSL618_LOCUS36176 (fragment) [CAL5437556.1]
  CSL618_LOCUS25208 (fragment) [CAL5415707.1]
  CSL618_LOCUS36204 (fragment) [CAL5437612.1]
  CSL618_LOCUS25220 (fragment) [CAL5415737.1]
  CSL618_LOCUS25226 (fragment) [CAL5415749.1]
  CSL618_LOCUS36183 (fragment) [CAL5437570.1]
  CSL618_LOCUS36193 (fragment) [CAL5437590.1]
  CSL618_LOCUS25221 (fragment) [CAL5415739.1]
  CSZJ_LOCUS6960 (fragment) [CAL5378069.1]
  CSL618_LOCUS25209 (fragment) [CAL5415709.1]
  CSL618_LOCUS36175 (fragment) [CAL5437554.1]
  CSZJ_LOCUS6962 (fragment) [CAL5378073.1]
  CSL618_LOCUS36203 (fragment) [CAL5437610.1]
  CSL618_LOCUS36167 (fragment) [CAL5437538.1]
  CSL618_LOCUS27921 [CAL5421153.1]

The entry described above is Camellia sinensis (part 1 of 4).